Organism: Juglans regia
Source: PlantRegMap
Method: promoter scan with the factor's binding motif, no further support

Genes with the motif in their promoter (176):
WALNUT_00000068 WALNUT_00000182 WALNUT_00000305 WALNUT_00000397 WALNUT_00000424 WALNUT_00000681 WALNUT_00001050 WALNUT_00001183 WALNUT_00001293 WALNUT_00001551 WALNUT_00001579 WALNUT_00001756 WALNUT_00002034 WALNUT_00002050 WALNUT_00002377 WALNUT_00002404 WALNUT_00002406 WALNUT_00003315 WALNUT_00003654 WALNUT_00003900 WALNUT_00003999 WALNUT_00004363 WALNUT_00004898 WALNUT_00005072 WALNUT_00005104
WALNUT_00005194 WALNUT_00005330 WALNUT_00005342 WALNUT_00005364 WALNUT_00005377 WALNUT_00005481 WALNUT_00005536 WALNUT_00005551 WALNUT_00005575 WALNUT_00006096 WALNUT_00006193 WALNUT_00006222 WALNUT_00006263 WALNUT_00006361 WALNUT_00006478 WALNUT_00006520 WALNUT_00006828 WALNUT_00006931 WALNUT_00007014 WALNUT_00007372 WALNUT_00007726 WALNUT_00008280 WALNUT_00008423 WALNUT_00008617 WALNUT_00008619
WALNUT_00008781 WALNUT_00009182 WALNUT_00009264 WALNUT_00009457 WALNUT_00009468 WALNUT_00009712 WALNUT_00010203 WALNUT_00010321 WALNUT_00010378 WALNUT_00010449 WALNUT_00010502 WALNUT_00010809 WALNUT_00010862 WALNUT_00010888 WALNUT_00011015 WALNUT_00011325 WALNUT_00011378 WALNUT_00011448 WALNUT_00011640 WALNUT_00011789 WALNUT_00011916 WALNUT_00012491 WALNUT_00012501 WALNUT_00012943 WALNUT_00013217
WALNUT_00013427 WALNUT_00013632 WALNUT_00013684 WALNUT_00013776 WALNUT_00013831 WALNUT_00013871 WALNUT_00014076 WALNUT_00014238 WALNUT_00014279 WALNUT_00014478 WALNUT_00014564 WALNUT_00014624 WALNUT_00014653 WALNUT_00014714 WALNUT_00014827 WALNUT_00015223 WALNUT_00015538 WALNUT_00015880 WALNUT_00015910 WALNUT_00015953 WALNUT_00015954 WALNUT_00016283 WALNUT_00016638 WALNUT_00016700 WALNUT_00016727
WALNUT_00017146 WALNUT_00017147 WALNUT_00017529 WALNUT_00017562 WALNUT_00017697 WALNUT_00017711 WALNUT_00018174 WALNUT_00018737 WALNUT_00018749 WALNUT_00018839 WALNUT_00019103 WALNUT_00019150 WALNUT_00019324 WALNUT_00019383 WALNUT_00019598 WALNUT_00019825 WALNUT_00019827 WALNUT_00019924 WALNUT_00019964 WALNUT_00020351 WALNUT_00020671 WALNUT_00020710 WALNUT_00020870 WALNUT_00021259 WALNUT_00021312
WALNUT_00021325 WALNUT_00021784 WALNUT_00022035 WALNUT_00022279 WALNUT_00022771 WALNUT_00022840 WALNUT_00022911 WALNUT_00023045 WALNUT_00023155 WALNUT_00023318 WALNUT_00023536 WALNUT_00023600 WALNUT_00023602 WALNUT_00023764 WALNUT_00023773 WALNUT_00023894 WALNUT_00023958 WALNUT_00024259 WALNUT_00024402 WALNUT_00024510 WALNUT_00024701 WALNUT_00024737 WALNUT_00024870 WALNUT_00025259 WALNUT_00025749
WALNUT_00025811 WALNUT_00025987 WALNUT_00026100 WALNUT_00026386 WALNUT_00027148 WALNUT_00027726 WALNUT_00028356 WALNUT_00028580 WALNUT_00028636 WALNUT_00028802 WALNUT_00028895 WALNUT_00029482 WALNUT_00029695 WALNUT_00029713 WALNUT_00029865 WALNUT_00030051 WALNUT_00030094 WALNUT_00030273 WALNUT_00030583 WALNUT_00030719 WALNUT_00031016 WALNUT_00031037 WALNUT_00031564 WALNUT_00031818 WALNUT_00031862
WALNUT_00032072

Regulon: WALNUT_00016104 targets
